Pathway: Polyketide sugar unit biosynthesis - Empedobacter haloabium
KEGG pathway ehb00523
Organism: Empedobacter haloabium (Prokaryotes > Bacteria > Betaproteobacteria > unclassified Telluria group)
Genes are placed on KEGG's reference pathway by orthology. The organism may not use every step.
Class: Metabolism > Metabolism of terpenoids and polyketides

[dTDP-L-Rha biosynthesis, Glc-1P => dTDP-L-Rha (module M00793, complete in this genome)]
(1) D-Glucose 1-phosphate => dTDP-glucose. dTTP + D-Glucose 1-phosphate <=> Diphosphate + dTDP-glucose (R02328, EC 2.7.7.24). Catalysed by glucose-1-phosphate thymidylyltransferase: rfbA (E7V67_002860).
(2) dTDP-glucose => dTDP-4-oxo-6-deoxy-D-glucose. dTDP-glucose <=> dTDP-4-oxo-6-deoxy-D-glucose + H2O (R06513, EC 4.2.1.46). Catalysed by dTDP-glucose 4,6-dehydratase: rfbB (E7V67_002855).
(3) dTDP-4-oxo-6-deoxy-D-glucose <=> dTDP-4-dehydro-beta-L-rhamnose (R06514, EC 5.1.3.13). Catalysed by dTDP-4-dehydrorhamnose 3,5-epimerase: rfbC (E7V67_002865).
(4) dTDP-4-dehydro-beta-L-rhamnose => dTDP-L-rhamnose. dTDP-L-rhamnose + NADP+ <=> dTDP-4-dehydro-beta-L-rhamnose + NADPH + H+ (R02777, EC 1.1.1.133). Catalysed by dTDP-4-dehydrorhamnose reductase: rfbD (E7V67_002870).

[Other genes on the map]
- E7V67_011090: family 1 glycosylhydrolase
- E7V67_023365: family 1 glycosylhydrolase

[Modules complete in this genome]
- dTDP-L-Rha biosynthesis, Glc-1P => dTDP-L-Rha (M00793)
